MapMan bin: RNA biosynthesis > RNA polymerase II-dependent transcription > RNA polymerase-II phosphorylation/dephosphorylation > CTDK-I protein kinase complex
Species: Helianthus annuus
Database: MapMan bin assignment (PLAZA 5.0)
Identifier: 15.3.2.1
Parent bin: RNA biosynthesis > RNA polymerase II-dependent transcription > RNA polymerase-II phosphorylation/dephosphorylation
Child terms with annotated genes: RNA biosynthesis > RNA polymerase II-dependent transcription > RNA polymerase-II phosphorylation/dephosphorylation > CTDK-I protein kinase complex > catalytic component CDKC-1/CTK1 (2); RNA biosynthesis > RNA polymerase II-dependent transcription > RNA polymerase-II phosphorylation/dephosphorylation > CTDK-I protein kinase complex > T-class cyclin regulatory component (3)

RNA biosynthesis > RNA polymerase II-dependent transcription > RNA polymerase-II phosphorylation/dephosphorylation > CTDK-I protein kinase complex > catalytic component CDKC-1/CTK1 (2):
HanXRQChr11g0322641, HanXRQChr15g0469221

RNA biosynthesis > RNA polymerase II-dependent transcription > RNA polymerase-II phosphorylation/dephosphorylation > CTDK-I protein kinase complex > T-class cyclin regulatory component (3):
HanXRQChr06g0172701 HanXRQChr13g0413231 HanXRQChr17g0537651
